Organism: Ustilaginoidea virens. Proteins placed by automatic annotation (unreviewed entries).

Sub-pathway: UMP from uridine
Step 1 of 1: uridine/cytidine kinase (EC 2.7.1.48). Genes: UV8b_00178 (A0A8E5ME41)
  cytidine + ATP = CMP + ADP + H(+) [RHEA:24674]
  uridine + ATP = UMP + ADP + H(+) [RHEA:16825]

Pathway: UMP biosynthesis via salvage pathway (pyrimidine metabolism) in Ustilaginoidea virens.
